Organism: Mus musculus
Source: Rat Genome Database disease ontology annotations
Evidence codes: ISO sequence orthology

Genes annotated directly (1):
- Ccl2 (C-C motif chemokine ligand 2): ISO PMID:16273763

Disease: Lower Extremity Deep Vein Thrombosis
The formation or presence of a blood clot (THROMBUS) within a vein of the lower extremity.
Identifier: DOID:9006614
Synonyms: deep vein thrombosis of leg; deep vein thrombosis of lower limb
Parent terms: is a Venous Thrombosis
